MapMan bin: Cellular respiration > tricarboxylic acid cycle > succinate dehydrogenase complex > components > iron-sulphur component SDH2
Species: Cardamine hirsuta
Database: MapMan bin assignment (PLAZA 5.0)
Identifier: 2.3.6.1.2
Parent bin: Cellular respiration > tricarboxylic acid cycle > succinate dehydrogenase complex > components

Genes assigned to this bin (3):
- CARHR148700
- CARHR279080
- CARHR261300
